One subsystem of sjapgem S.japonica carotenoid curated, a genome-scale metabolic model of Saccharina japonica: 6 reactions and 6 genes.

1. methionine aminopeptidase
   an N-terminal-L-methionyl-L-alanyl-[protein] + H2O -> an N-terminal L-alanyl-[protein] + L-methionine  (cytosol)
   Genes: (SJ16939) or (SJ16932) or (SJ16573) or (SJ01604) or (SJ02903) or (SJ18138)

2. methionine aminopeptidase
   an N-terminal-L-methionyl-L-cysteinyl-[protein] + H2O -> an N-terminal L-cysteinyl-[protein] + L-methionine  (cytosol)
   Genes: (SJ16939) or (SJ16932) or (SJ01604) or (SJ16573) or (SJ02903) or (SJ18138)

3. methionine aminopeptidase
   an N-terminal-L-methionyl-glycyl-[protein] + H2O -> an N-terminal glycyl-[protein] + L-methionine  (cytosol)
   Genes: (SJ16939) or (SJ16932) or (SJ16573) or (SJ01604) or (SJ02903) or (SJ18138)

4. methionine aminopeptidase
   H2O + an N-terminal-L-methionyl-L-seryl-[protein] -> an N-terminal L-seryl-[protein] + L-methionine  (cytosol)
   Genes: (SJ16939) or (SJ16932) or (SJ01604) or (SJ16573) or (SJ02903) or (SJ18138)

5. methionine aminopeptidase
   an N-terminal-L-methionyl-L-threonyl-[protein] + H2O -> an N-terminal L-threonyl-[protein] + L-methionine  (cytosol)
   Genes: (SJ16939) or (SJ16932) or (SJ16573) or (SJ01604) or (SJ02903) or (SJ18138)

6. methionine aminopeptidase
   H2O + an N-terminal-L-methionyl-L-valyl-[protein] -> L-methionine + an N-terminal L-valyl-[protein]  (cytosol)
   Genes: (SJ16939) or (SJ16932) or (SJ01604) or (SJ16573) or (SJ02903) or (SJ18138)

Genes: SJ16939, SJ16932, SJ16573, SJ01604, SJ02903, SJ18138

Subsystem: Ac/N-end rule pathway